Organism: Natrinema hispanicum. Proteins placed by automatic annotation (unreviewed entries).

Member: 7,8-didemethyl-8-hydroxy-5-deazariboflavin synthase (EC 4.3.1.32). Genes: cofG (SAMN04488694_109118, A0A1G6PL13)
  5-amino-5-(4-hydroxybenzyl)-6-(D-ribitylimino)-5,6-dihydrouracil + S-adenosyl-L-methionine = 7,8-didemethyl-8-hydroxy-5-deazariboflavin + 5'-deoxyadenosine + L-methionine + NH4(+) + H(+) [RHEA:55204]

Pathway: coenzyme F0 biosynthesis (cofactor biosynthesis) in Natrinema hispanicum.
